L-proline biosynthesis in Nonomuraea terrae

Class: Amino-acid biosynthesis. Proteins placed by automatic annotation (unreviewed entries).

Sub-pathway: L-glutamate 5-semialdehyde from L-glutamate
Step 1 of 2: glutamate 5-kinase (EC 2.7.2.11). Genes: proB (E1286_24925, A0A4R4YJV4)
  L-glutamate + ATP = L-glutamyl 5-phosphate + ADP [RHEA:14877]
Step 2 of 2: glutamate-5-semialdehyde dehydrogenase (EC 1.2.1.41). Genes: proA (E1286_24930, A0A4R4YJR2)
  L-glutamate 5-semialdehyde + phosphate + NADP(+) = L-glutamyl 5-phosphate + NADPH + H(+) [RHEA:19541]

Sub-pathway: L-proline from L-glutamate 5-semialdehyde
Step 1 of 1: pyrroline-5-carboxylate reductase (EC 1.5.1.2). Genes: proC (E1286_03220, A0A4R4ZBK2)
  L-proline + NAD(+) = (S)-1-pyrroline-5-carboxylate + NADH + 2 H(+) [RHEA:14105]
  L-proline + NADP(+) = (S)-1-pyrroline-5-carboxylate + NADPH + 2 H(+) [RHEA:14109]

Not placed at a step:
Other members. Genes: rocD (E1286_27070, A0A4R4YI13), rocD (E1286_10495, A0A4R4Z2R1)
